Mitophagy - animal - Crassostrea virginica (eastern oyster)
KEGG pathway cvn04137
Organism: Crassostrea virginica (eastern oyster) (Eukaryotes > Animals > other Protostomes > Mollusks)
Genes are placed on KEGG's reference pathway by orthology. The organism may not use every step.
Class: Cellular Processes > Transport and catabolism

Interactions and regulation (reference wiring, genes placed by orthology):
* Key: -> activation, -| inhibition, => induced expression, =| repressed expression, --- binding, -+- dissociation, ..> indirect effect, -/- lost interaction, ... state change.
* 111133262 [AMFR]/111133263 [AMFR] -> the complex of 111122600 [RP-L40e]/111131216 [RP-S27Ae]/111128115 [UBB_C] + 111133049 [MFN2] group (111133049 [MFN2], 111133050 [MFN2], 111119655 [RHOT1], 111128347 [FKBP8], 111128611 [FKBP8], 111127090 [TOM70]) (ubiquitination)
* 111118909 [SMURF] -> the complex of 111122600 [RP-L40e]/111131216 [RP-S27Ae]/111128115 [UBB_C] + 111133049 [MFN2] group (ubiquitination)
* 111123728 [TRAF2]/111125920 [TRAF2] -> the complex of 111122600 [RP-L40e]/111131216 [RP-S27Ae]/111128115 [UBB_C] + 111133049 [MFN2] group (ubiquitination)
* 111135148 [MARCH5]/111137573 [MARCH5] -> the complex of 111122600 [RP-L40e]/111131216 [RP-S27Ae]/111128115 [UBB_C] + 111133049 [MFN2] group (ubiquitination)
* the complex of 111125339 [TOM40]/111125462 [TOM40] + 111127090 [TOM70] + 111129897 [TOM20] -> 111101169 [SIAH1]/111132898 [SIAH1]; 111130358 [ARIH1]; 111125798 [BECN]/111127325 [BECN]
* the complex of 111125339 [TOM40]/111125462 [TOM40] + 111127090 [TOM70] + 111129897 [TOM20] -> 111104077 [PARK2]/111104494 [PARK2] (phosphorylation)
* 111130358 [ARIH1] -> the complex of 111122600 [RP-L40e]/111131216 [RP-S27Ae]/111128115 [UBB_C] + 111133049 [MFN2] group (ubiquitination)
* 111101169 [SIAH1]/111132898 [SIAH1] -> the complex of 111122600 [RP-L40e]/111131216 [RP-S27Ae]/111128115 [UBB_C] + 111133049 [MFN2] group (ubiquitination)
* 111104077 [PARK2]/111104494 [PARK2] -> the complex of 111122600 [RP-L40e]/111131216 [RP-S27Ae]/111128115 [UBB_C] + 111133049 [MFN2] group (ubiquitination)
* 111104077 [PARK2]/111104494 [PARK2] -| 111133049 [MFN2]/111133050 [MFN2]
* 111133049 [MFN2]/111133050 [MFN2] --- 111136008 [OPA1]/111136213 [OPA1]
* 111108202 [HUWE1] -> the complex of 111122600 [RP-L40e]/111131216 [RP-S27Ae]/111128115 [UBB_C] + 111133049 [MFN2] group (ubiquitination)
* 111135107 [MUL1] -> the complex of 111122600 [RP-L40e]/111131216 [RP-S27Ae]/111128115 [UBB_C] + 111133049 [MFN2] group (ubiquitination)
* 111107048 [TBK1] group (111107048 [TBK1], 111107200 [TBK1], 111107340 [TBK1], 111107341 [TBK1], 111107437 [TBK1], 111107760 [TBK1]) -> 111127007 [SQSTM1] (phosphorylation)
* 111127007 [SQSTM1] --- 111134873 [GABARAP] group (111134873 [GABARAP], 111135459 [GABARAP], 111111295 [MAP1LC], 111111995 [MAP1LC], 111131691 [MAP1LC], 111131738 [MAP1LC])
* 111102467 [USP8]/111102541 [USP8]/111112700 [USP8] -> 111104077 [PARK2]/111104494 [PARK2]
* 111130707 [BCL2L1]/111131320 [BCL2L1] -| 111133507 [PGAM5]
* 111133507 [PGAM5] -| 111101088 [FUNDC1] (dephosphorylation)
* 111101088 [FUNDC1] --- 111134873 [GABARAP] group
* 111108183 [USP15] -| 111133049 [MFN2] group
* 111133049 [MFN2] group --- 111116630 [TAX1BP1]/111133771 [TAX1BP1]; 111127007 [SQSTM1]
* 111116630 [TAX1BP1]/111133771 [TAX1BP1] --- 111134873 [GABARAP] group
* 111132041 [USP30]/111138323 [USP30] -| 111133049 [MFN2] group
* 111099736 [CSNK2A] group (111099736 [CSNK2A], 111135006 [CSNK2A], 111122907 [CSNK2B], 111126610 [CSNK2B]) -| 111101088 [FUNDC1] (phosphorylation)
* 111119072 [SRC]/111119084 [SRC] -| 111101088 [FUNDC1] (phosphorylation)
* 111134642 [BNIP3] --- 111134873 [GABARAP] group
* 111135701 [EIF2AK3] -> 111118049 [EIF2S1] (phosphorylation)
* 111136265 [KRAS]/111112220 [MRAS]/111113268 [MRAS] -> 111129189 [HIF1A] (indirect effect)
* 111129189 [HIF1A] => 111134642 [BNIP3]
* 111121739 [JNK]/111121740 [JNK] -> 111120138 [JUN] (phosphorylation)
* 111130067 [RELA] =| 111134642 [BNIP3]
* 111128347 [FKBP8]/111128611 [FKBP8] --- 111134873 [GABARAP] group
* 111135107 [MUL1] --- 111134873 [GABARAP] group
* 111137396 [SAM50] --- 111134873 [GABARAP] group
* 111138406 [PHB2] --- 111134873 [GABARAP] group
* 111129506 [MTX]/111131006 [MTX]/111133154 [MTX] --- 111134873 [GABARAP] group
* 111136845 [RABGEF1] -> 111125144 [RAB5B]
* the complex of 111110577 [MON1] + 111118255 [CCZ1] -> 111109768 [RAB7A]/111109862 [RAB7A]
* 111104077 [PARK2]/111104494 [PARK2] -> 111107401 [MITF]/111107924 [MITF] (indirect effect)
* 111133712 [FIS1] -> 111103945 [TBC1D15]
* 111103945 [TBC1D15] -> 111109768 [RAB7A]/111109862 [RAB7A]

Genes:
* 111125339: LOW QUALITY PROTEIN: mitochondrial import receptor subunit TOM40 homolog 1-like [K11518]
* 111125462: mitochondrial import receptor subunit TOM40 homolog 1-like [K11518]
* 111129897: mitochondrial import receptor subunit TOM20 homolog [K17770]
* 111127090: mitochondrial import receptor subunit TOM70-like [K17768]
* 111104077: E3 ubiquitin-protein ligase parkin-like isoform X1 [K04556; EC 2.3.2.31]
* 111104494: E3 ubiquitin-protein ligase parkin-like [K04556; EC 2.3.2.31]
* 111135148: E3 ubiquitin-protein ligase MARCH5-like [K10660; EC 2.3.2.27]
* 111137573: E3 ubiquitin-protein ligase MARCH5-like [K10660; EC 2.3.2.27]
* 111123728: TNF receptor-associated factor 2-like [K03173; EC 2.3.2.27]
* 111125920: LOW QUALITY PROTEIN: TNF receptor-associated factor 2-like [K03173; EC 2.3.2.27]
* 111118909: LOW QUALITY PROTEIN: E3 ubiquitin-protein ligase SMURF2-like [K04678; EC 2.3.2.26]
* 111133262: LOW QUALITY PROTEIN: E3 ubiquitin-protein ligase AMFR-like [K10636; EC 2.3.2.36]
* 111133263: E3 ubiquitin-protein ligase AMFR-like [K10636; EC 2.3.2.36]
* 111135107: mitochondrial ubiquitin ligase activator of NFKB 1-like [K15688; EC 2.3.2.27]
* 111108202: E3 ubiquitin-protein ligase HUWE1-like isoform X1 [K10592; EC 2.3.2.26]
* 111101169: E3 ubiquitin-protein ligase SIAH1-like [K04506; EC 2.3.2.27]
* 111132898: E3 ubiquitin-protein ligase SIAH1-like [K04506; EC 2.3.2.27]
* 111130358: E3 ubiquitin-protein ligase arih1-like [K11968; EC 2.3.2.31]
* 111133049: mitofusin-2-like isoform X1 [K06030; EC 3.6.5.-]
* 111133050: mitofusin-2-like isoform X1 [K06030; EC 3.6.5.-]
* 111119655: mitochondrial Rho GTPase 1-like isoform X1 [K07870; EC 3.6.5.-]
* 111122600: ubiquitin-60S ribosomal protein L40 [K02927]
* 111131216: ubiquitin-40S ribosomal protein S27a [K02977]
* 111128115: LOW QUALITY PROTEIN: polyubiquitin-C-like [K08770]
* 111116630: tax1-binding protein 1 homolog isoform X1 [K21347]
* 111133771: tax1-binding protein 1 homolog isoform X1 [K21347]
* 111127007: sequestosome-1-like [K14381]
* 111107048: serine/threonine-protein kinase TBK1-like isoform X1 [K05410; EC 2.7.11.10]
* 111107200: serine/threonine-protein kinase TBK1-like isoform X1 [K05410; EC 2.7.11.10]
* 111107340: inhibitor of nuclear factor kappa-B kinase subunit epsilon-like [K05410; EC 2.7.11.10]
* 111107341: inhibitor of nuclear factor kappa-B kinase subunit epsilon-like [K05410; EC 2.7.11.10]
* 111107437: serine/threonine-protein kinase TBK1-like [K05410; EC 2.7.11.10]
* 111107760: serine/threonine-protein kinase TBK1-like [K05410; EC 2.7.11.10]
* 111134873: gamma-aminobutyric acid receptor-associated protein-like 2 [K08341]
* 111135459: gamma-aminobutyric acid receptor-associated protein [K08341]
* 111111295: microtubule-associated proteins 1A/1B light chain 3A-like [K10435]
* 111111995: microtubule-associated proteins 1A/1B light chain 3A-like isoform X1 [K10435]
* 111131691: microtubule-associated proteins 1A/1B light chain 3C-like [K10435]
* 111131738: microtubule-associated proteins 1A/1B light chain 3C-like [K10435]
* 111125798: LOW QUALITY PROTEIN: beclin-1-like [K08334]
* 111127325: beclin-1-like [K08334]
* 111102467: ubiquitin carboxyl-terminal hydrolase 8-like [K11839; EC 3.4.19.12]
* 111102541: ubiquitin carboxyl-terminal hydrolase 25-like isoform X1 [K11839; EC 3.4.19.12]
* 111112700: ubiquitin carboxyl-terminal hydrolase 8-like isoform X1 [K11839; EC 3.4.19.12]
* 111108183: ubiquitin carboxyl-terminal hydrolase 15-like [K21343; EC 3.4.19.12]
* 111132041: ubiquitin carboxyl-terminal hydrolase 30-like [K11851; EC 3.4.19.12]
* 111138323: ubiquitin carboxyl-terminal hydrolase 30-like [K11851; EC 3.4.19.12]
* 111130707: anti-apoptotic protein NR13-like [K04570]
* 111131320: anti-apoptotic protein NR13-like [K04570]
* 111133507: serine/threonine-protein phosphatase PGAM5, mitochondrial-like isoform X1 [K15637; EC 3.1.3.16]
* 111099736: casein kinase II subunit alpha-like [K03097; EC 2.7.11.1]
* 111135006: casein kinase II subunit alpha-like isoform X1 [K03097; EC 2.7.11.1]
* 111122907: casein kinase II subunit beta [K03115]
* 111126610: casein kinase II subunit beta [K03115]
* 111119072: tyrosine-protein kinase SRK2-like isoform X1 [K05704; EC 2.7.10.2]
* 111119084: tyrosine-protein kinase SRK2-like isoform X1 [K05704; EC 2.7.10.2]
* 111101088: FUN14 domain-containing protein 1B-like isoform X1 [K17986]
* 111134642: BCL2/adenovirus E1B 19 kDa protein-interacting protein 3-like [K15464]
* 111128347: peptidyl-prolyl cis-trans isomerase FKBP8-like [K09574; EC 5.2.1.8]
* 111128611: peptidyl-prolyl cis-trans isomerase FKBP8-like isoform X1 [K09574; EC 5.2.1.8]
* 111137396: sorting and assembly machinery component 50 homolog [K07277]
* 111138406: prohibitin-2-like [K17081]
* 111129506: metaxin-1-like [K17776]
* 111131006: metaxin-1-like [K17776]
* 111133154: metaxin-2-like [K17776]
* 111135701: eukaryotic translation initiation factor 2-alpha kinase 3-like isoform X1 [K08860; EC 2.7.11.1]
* 111118049: LOW QUALITY PROTEIN: eukaryotic translation initiation factor 2 subunit 1-like [K03237]
* 111121739: stress-activated protein kinase JNK-like isoform X1 [K04440; EC 2.7.11.24]
* 111121740: stress-activated protein kinase JNK-like isoform X1 [K04440; EC 2.7.11.24]
* 111120138: transcription factor AP-1-like [K04448]
* 111130067: putative transcription factor p65 homolog [K04735]
* 111136265: GTPase HRas isoform X1 [K07827]
* 111112220: ras-related protein M-Ras-like [K07831]
* 111113268: ras-related protein M-Ras-like [K07831]
* 111129189: hypoxia-inducible factor 1-alpha-like isoform X1 [K08268]
* 111100101: forkhead box protein O-like [K09408]
* 111100287: forkhead box protein O-like [K09408]
* 111107401: microphthalmia-associated transcription factor-like isoform X1 [K09455]
* 111107924: microphthalmia-associated transcription factor-like isoform X1 [K09455]
* 111136845: rab5 GDP/GTP exchange factor-like isoform X1 [K20131]
* 111125144: ras-related protein Rab-5B-like [K07888]
* 111110577: vacuolar fusion protein MON1 homolog A-like [K20195]
* 111118255: vacuolar fusion protein CCZ1 homolog isoform X1 [K27045]
* 111109768: ras-related protein rab7 [K07897; EC 3.6.5.2]
* 111109862: ras-related protein rab7 [K07897; EC 3.6.5.2]
* 111103945: TBC1 domain family member 15-like isoform X1 [K20168]
* 111133712: mitochondrial fission 1 protein-like [K17969]
* 111114705: autophagy-related protein 9A-like isoform X1 [K17907]
* 111115682: autophagy-related protein 9A-like isoform X1 [K17907]
* 111136008: dynamin-like 120 kDa protein, mitochondrial isoform X1 [K17079; EC 3.6.5.5]
* 111136213: dynamin-like 120 kDa protein, mitochondrial isoform X1 [K17079; EC 3.6.5.5]
* 111120710: transitional endoplasmic reticulum ATPase [K13525]
* 111121134: transitional endoplasmic reticulum ATPase [K13525]
